A KEGG organism pathway
Organism: Deinococcus grandis (Prokaryotes > Bacteria > Deinococcota > Deinococcus)
Derived from the reference map by orthology, which does not show that the pathway is active here.

Reactions
  Octadecanoyl-[acyl-carrier protein] => Oleoyl-[acyl-carrier protein]. Octadecanoyl-[acyl-carrier protein] + 2 Reduced ferredoxin + Oxygen + 2 H+ <=> Oleoyl-[acyl-carrier protein] + 2 Oxidized ferredoxin + 2 H2O (R03370, EC 1.14.19.2). Catalysed by acyl-[acyl-carrier protein] desaturase: DEGR_28110.

Name of this pathway: Biosynthesis of unsaturated fatty acids - Deinococcus grandis
KEGG pathway dga01040
Class: Metabolism > Lipid metabolism
